Galactose metabolism in Taibaiella chishuiensis

Class: Carbohydrate metabolism. Proteins placed by automatic annotation (unreviewed entries).

Member: UDP-glucose 4-epimerase (EC 5.1.3.2). Genes: B0I18_11047 (A0A2P8CXQ6)
  UDP-alpha-D-glucose = UDP-alpha-D-galactose [RHEA:22168]
